MapMan bin: Protein homeostasis > ubiquitin-proteasome system > ubiquitin-fold protein deconjugation > ubiquitin deconjugation > UBP deubiquitinase activities > deubiquitinase (UBP1-2)
Species: Vaccinium macrocarpon
Database: MapMan bin assignment (PLAZA 5.0)
Identifier: 19.2.3.1.1.1
Parent bin: Protein homeostasis > ubiquitin-proteasome system > ubiquitin-fold protein deconjugation > ubiquitin deconjugation > UBP deubiquitinase activities

Genes assigned to this bin (1):
- vmacro15538
